Organism: Selaginella moellendorffii
Source: MapMan bin assignment (PLAZA 5.0)

Genes assigned to this bin (1):
- SMO147G0180

MapMan bin: Carbohydrate metabolism > gluconeogenesis > pyruvate orthophosphate dikinase activity > regulatory pyruvate orthophosphate dikinase kinase
Identifier: 3.10.2.2
Parent bin: Carbohydrate metabolism > gluconeogenesis > pyruvate orthophosphate dikinase activity
